EMBL GEMs Thalassolituus oleivorans MIL 1: Methylglyoxal Metabolism
Organism: Thalassolituus oleivorans MIL 1
3 reactions and 2 genes.
The model file names no subsystems; reactions are grouped by the subsystem or pathway that their identifiers have in BiGG, VMH, KEGG or MetaCyc, so a group may be only a fragment of its pathway.

1. Methylglyoxal synthase, EC 4.2.3.3
   Dihydroxyacetone phosphate -> Methylglyoxal + Phosphate  (cytosol)
   Genes: none (spontaneous)

2. Aldose reductase (methylglyoxal), EC 1.1.1.-
   H+ + Methylglyoxal + NADPH -> Acetol + NADP+  (cytosol)
   Genes: WP_041588805.1

3. Lactoylglutathione lyase, EC 4.4.1.5
   Reduced glutathione + Methylglyoxal -> (R)-S-Lactoylglutathione  (cytosol)
   Genes: WP_015487484.1

Genes: WP_041588805.1, WP_015487484.1